Carbohydrate metabolism > nucleotide sugar biosynthesis > UDP-D-glucuronic acid synthesis > myo-inositol oxidation pathway (MIOP) > myo-inositol-1-phosphate phosphatase
Galdieria sulphuraria, MapMan bin assignment (Mercator4 X4, Ensembl Plants 39)

Identifier: 3.8.3.2.2
Parent bin: Carbohydrate metabolism > nucleotide sugar biosynthesis > UDP-D-glucuronic acid synthesis > myo-inositol oxidation pathway (MIOP)

Genes assigned to this bin (1):
- Gasu_55270 (myo-inositol-1(or 4)-monophosphatase)
